Isopentenyl diphosphate biosynthesis via DXP pathway in Ammoniphilus oxalaticus

Class: Isoprenoid biosynthesis. Proteins placed by automatic annotation (unreviewed entries).

Sub-pathway: isopentenyl diphosphate from 1-deoxy-D-xylulose 5-phosphate
Step 1 of 6: 1-deoxy-D-xylulose-5-phosphate reductoisomerase (EC 1.1.1.267). Genes: dxr (BEP19_07625, A0A419SJS1)
  2-C-methyl-D-erythritol 4-phosphate + NADP(+) = 1-deoxy-D-xylulose 5-phosphate + NADPH + H(+) [RHEA:13717]
Step 2 of 6: 2-C-methyl-D-erythritol 4-phosphate cytidylyltransferase (EC 2.7.7.60). Genes: ispD (BEP19_10960, A0A419SHE9)
  2-C-methyl-D-erythritol 4-phosphate + CTP + H(+) = 4-CDP-2-C-methyl-D-erythritol + diphosphate [RHEA:13429]
Step 3 of 6: 4-(cytidine 5'-diphospho)-2-C-methyl-D-erythritol kinase (EC 2.7.1.148). Genes: ispE (BEP19_11190, A0A419SGC9)
  4-CDP-2-C-methyl-D-erythritol + ATP = 4-CDP-2-C-methyl-D-erythritol 2-phosphate + ADP + H(+) [RHEA:18437]
Step 4 of 6: 2-C-methyl-D-erythritol 2,4-cyclodiphosphate synthase (EC 4.6.1.12). Genes: ispF (BEP19_10955, A0A419SG47)
  4-CDP-2-C-methyl-D-erythritol 2-phosphate = 2-C-methyl-D-erythritol 2,4-cyclic diphosphate + CMP [RHEA:23864]
Step 5 of 6: (E)-4-hydroxy-3-methylbut-2-enyl-diphosphate synthase (flavodoxin) (EC 1.17.7.3). Genes: ispG (BEP19_07925, A0A419SK53)
  (2E)-4-hydroxy-3-methylbut-2-enyl diphosphate + oxidized [flavodoxin] + H2O + 2 H(+) = 2-C-methyl-D-erythritol 2,4-cyclic diphosphate + reduced [flavodoxin] [RHEA:43604]
Step 6 of 6: 4-hydroxy-3-methylbut-2-enyl diphosphate reductase (EC 1.17.7.4). Genes: ispH (BEP19_14105, A0A419SEX2)
  isopentenyl diphosphate + 2 oxidized [2Fe-2S]-[ferredoxin] + H2O = (2E)-4-hydroxy-3-methylbut-2-enyl diphosphate + 2 reduced [2Fe-2S]-[ferredoxin] + 2 H(+) [RHEA:24488]
  dimethylallyl diphosphate + 2 oxidized [2Fe-2S]-[ferredoxin] + H2O = (2E)-4-hydroxy-3-methylbut-2-enyl diphosphate + 2 reduced [2Fe-2S]-[ferredoxin] + 2 H(+) [RHEA:24825]
